Lysine biosynthesis in Rhodobiaceae bacterium SMS8

Genome GCA_003330885.1 (Alphaproteobacteria); 12 of 12 orthologous groups present.

- MetL1, Aspartate kinase (COG0527; EC 2.7.2.4): RHODOSMS8_02529 (AWZ02046.1, 423 aa)
- Asd, Aspartate-semialdehyde dehydrogenase (COG0136; EC 1.2.1.11): RHODOSMS8_02870 (AWZ02384.1, 341 aa)
- DapA, 4-hydroxy-tetrahydrodipicolinate synthase (COG0329; EC 4.3.3.7): RHODOSMS8_01285 (AWZ00827.1, 290 aa)
- DapB, 4-hydroxy-tetrahydrodipicolinate reductase (COG0289; EC 1.17.1.8): RHODOSMS8_03150 (AWZ02660.1, 274 aa)
- DapD, Tetrahydrodipicolinate N-succinyltransferase (COG2171; EC 2.3.1.117): RHODOSMS8_03585 (AWZ03086.1, 281 aa)
- AbgB, N-acetyldiaminopimelate deacetylase (COG1473; EC 3.5.1.47): RHODOSMS8_01561 (AWZ01097.1, 418 aa)
- DapF, Diaminopimelate epimerase (COG0253; EC 5.1.1.7): RHODOSMS8_02885 (AWZ02399.1, 288 aa)
- LysA, Diaminopimelate decarboxylase (COG0019; EC 4.1.1.20): RHODOSMS8_01241 (AWZ00783.1, 380 aa), RHODOSMS8_02676 (AWZ02191.1, 423 aa)
- ARO8, 2-aminoadipate aminotransferase (COG1167; EC 2.6.1.39): RHODOSMS8_01995 (AWZ01525.1, 496 aa), RHODOSMS8_02194 (AWZ01721.1, 455 aa)
- LysX, LysW-2-aminoadipate ligase (COG0189; EC 6.3.2.43): RHODOSMS8_01920 (AWZ01451.1, 301 aa), RHODOSMS8_03177 (AWZ02687.1, 312 aa)
- Lys2b, 2-aminoadipate reductase (COG3320; EC 1.2.1.31): RHODOSMS8_03270 (AWZ02780.1, 365 aa)
- Saccharopine reductase, EC 1.5.1.10 (COG1748): RHODOSMS8_02984 (AWZ02496.1, 558 aa), RHODOSMS8_03240 (AWZ02750.1, 396 aa)
